Carbohydrate-active enzymes of one genome, by CAZy family (locus or protein name [GenBank protein]).
Glycoside Hydrolases (GH) in 20 proteins; GlycosylTransferases (GT) in 37 proteins; Carbohydrate Esterases (CE) in 7 proteins; Auxiliary Activitys (AA) in 1 proteins; Carbohydrate-Binding Modules (CBM) in 7 proteins

GH8
  BA_3190 [NP_656550.1]
GH13
  BA_4041 [NP_657401.1]
  BA_1706 (fragment) (truncated) [NP_655066.1]
  BA_1215 [NP_654575.1]
  BA_0945 [NP_654305.1]
  BA_4692 [NP_658052.1]
GH18
  BA_4327 [NP_657687.1]
GH18+CBM2
  BA_0961 [NP_654321.1]
GH18+GT2+CE4
  BA_3980 (fragment) [NP_657340.1]
GH23
  BA_2219 [NP_655579.1]
  BXA0111 [AAM26064.1]
GH25
  BA_3999 [NP_657359.1]
  BA_3326 [NP_656686.1]
  BA_1060 [NP_654420.1]
GH32
  BA_1337 [NP_654697.1]
GT1
  BA_3157 [NP_656517.1]
  BA_2579 [NP_655939.1]
GT2
  BA_3985 [NP_657345.1]
  BA_3536 (fragment) [NP_656896.1]
  BA_3533 [NP_656893.1]
  BA_3530 [NP_656890.1]
  BA_2779 [NP_656139.1]
  BA_2214 (probable fragment) [NP_655574.1]
  BA_2209 (fragment) [NP_655569.1]
  BA_2131 [NP_655491.1]
  BA_1759 [NP_655119.1]
  BA_1755 [NP_655115.1]
  BA_0542 [NP_653902.1]
  BA_0536 [NP_653896.1]
GT2+GT2
  BA_4073 [NP_657433.1]
  BA_1079 [NP_654439.1]
  BA_1075 [NP_654435.1]
GT4
  BA_2133 (fragment) [NP_655493.1]
  BA_2076 [NP_655436.1]
  BA_0529 [NP_653889.1]
  BA_5432 [NP_658792.1]
GT4+GT2
  BA_0853 (fragment) [NP_654213.1]
GT5
  BA_5539 [NP_658899.1]
GT26
  BA_3390 [NP_656750.1]
  BA_0528 [NP_653888.1]
GT28
  BA_1082 [NP_654442.1]
  BA_4924 [NP_658284.1]
  BA_4519 [NP_657879.1]
GT35
  BA_5537 (fragment) (truncated) [NP_658897.1]
GT51
  BA_2841 [NP_656201.1]
  BA_2091 [NP_655451.1]
  BA_1996 (probable fragment) [NP_655356.1]
  BA_1621 [NP_654981.1]
  BA_1115 [NP_654475.1]
  BA_0478 [NP_653838.1]
CE4
  BA_1001 [NP_654361.1]
  BA_4414 [NP_657774.1]
  BA_3452 [NP_656812.1]
  BA_2478 [NP_655838.1]
  BA_0732 [NP_654092.1]
CE9
  BA_4734 [NP_658094.1]
AA10
  BA_3348 (fragment) [NP_656708.1]
CBM34+GH13
  BA_4691 [NP_658051.1]
CBM48+GH13
  BA_3251 [NP_656611.1]
  BA_5542 [NP_658902.1]
CBM50+CBM50+GH18
  BA_4156 [NP_657516.1]
CBM68+CBM48+GH13
  BA_5371 [NP_658731.1]

Name of this entry: Bacillus anthracis str. A2012.